# Inositol phosphate metabolism - Trichoplusia ni (cabbage looper)
KEGG pathway tnl00562
Organism: Trichoplusia ni (cabbage looper) (Eukaryotes > Animals > Insects > Lepidoptera)
Projected from a reference pathway through KEGG orthologs, so not all of it need apply to this organism.
Class: Metabolism > Carbohydrate metabolism

[Inositol phosphate metabolism, PI=> PIP2 => Ins(1,4,5)P3 => Ins(1,3,4,5)P4 (module M00130, complete in this genome)]
(1) 1-Phosphatidyl-D-myo-inositol => 1-Phosphatidyl-1D-myo-inositol 4-phosphate. ATP + 1-Phosphatidyl-D-myo-inositol <=> ADP + 1-Phosphatidyl-1D-myo-inositol 4-phosphate (R03361, EC 2.7.1.67). Catalysed by phosphatidylinositol 4-kinase A: Pi4KIIIalpha (113493356), 113506898; phosphatidylinositol 4-kinase type 2: 113499290, 113499295; phosphatidylinositol 4-kinase B: fwd (113500579).
(2) 1-Phosphatidyl-1D-myo-inositol 4-phosphate => 1-Phosphatidyl-D-myo-inositol 4,5-bisphosphate. ATP + 1-Phosphatidyl-1D-myo-inositol 4-phosphate <=> ADP + 1-Phosphatidyl-D-myo-inositol 4,5-bisphosphate (R03469, EC 2.7.1.68). Catalysed by 1-phosphatidylinositol-4-phosphate 5-kinase: 113504269.
(3) 1-Phosphatidyl-D-myo-inositol 4,5-bisphosphate => D-myo-Inositol 1,4,5-trisphosphate. 1-Phosphatidyl-D-myo-inositol 4,5-bisphosphate + H2O <=> D-myo-Inositol 1,4,5-trisphosphate + 1,2-Diacyl-sn-glycerol (R03435, EC 3.1.4.11). Catalysed by phosphatidylinositol phospholipase C, gamma-1: sl (113505041); phosphatidylinositol phospholipase C, beta: Plc21C (113497125), norpA (113503987); phosphatidylinositol phospholipase C, epsilon: 113505537.
(4) D-myo-Inositol 1,4,5-trisphosphate => 1D-myo-Inositol 1,3,4,5-tetrakisphosphate. ATP + D-myo-Inositol 1,4,5-trisphosphate <=> ADP + 1D-myo-Inositol 1,3,4,5-tetrakisphosphate (R03433, EC 2.7.1.127). Catalysed by 1D-myo-inositol-triphosphate 3-kinase: IP3K1 (113506234).

[Inositol phosphate metabolism, Ins(1,3,4,5)P4 => Ins(1,3,4)P3 => myo-inositol (module M00131, complete in this genome)]
(1) 1D-myo-Inositol 1,3,4,5-tetrakisphosphate => 1D-myo-Inositol 1,3,4-trisphosphate. 1D-myo-Inositol 1,3,4,5-tetrakisphosphate + H2O <=> 1D-myo-Inositol 1,3,4-trisphosphate + Orthophosphate (R03430, EC 3.1.3.56). Catalysed by inositol polyphosphate 5-phosphatase INPP5A: 5PtaseI (113498973); inositol polyphosphate 5-phosphatase INPP5J/K: 113498844.
(2) 1D-myo-Inositol 1,3,4-trisphosphate => D-myo-Inositol 3,4-bisphosphate. 1D-myo-Inositol 1,3,4-trisphosphate + H2O <=> D-myo-Inositol 3,4-bisphosphate + Orthophosphate (R03427, EC 3.1.3.57). Catalysed by inositol polyphosphate 1-phosphatase: Ipp (113500690).
(3) D-myo-Inositol 3,4-bisphosphate => 1D-myo-Inositol 3-phosphate. D-myo-Inositol 3,4-bisphosphate + H2O <=> 1D-myo-Inositol 3-phosphate + Orthophosphate (R04372, EC 3.1.3.66). Catalysed by inositol polyphosphate-4-phosphatase: 113508359.
(4) 1D-myo-Inositol 3-phosphate => myo-Inositol. 1D-myo-Inositol 3-phosphate + H2O <=> myo-Inositol + Orthophosphate (R01187, EC 3.1.3.25). Catalysed by myo-inositol-1(or 4)-monophosphatase: 113492218.

[Inositol phosphate metabolism, Ins(1,3,4)P3 => phytate (module M00132, complete in this genome)]
(1) 1D-myo-Inositol 1,3,4-trisphosphate => 1D-myo-Inositol 1,3,4,6-tetrakisphosphate. ATP + 1D-myo-Inositol 1,3,4-trisphosphate <=> ADP + 1D-myo-Inositol 1,3,4,6-tetrakisphosphate (R03429, EC 2.7.1.159). Catalysed by inositol-1,3,4-trisphosphate 5/6-kinase / inositol-tetrakisphosphate 1-kinase: 113495593.
(2) 1D-myo-Inositol 1,3,4,6-tetrakisphosphate => 1D-myo-Inositol 1,3,4,5,6-pentakisphosphate. ATP + 1D-myo-Inositol 1,3,4,6-tetrakisphosphate <=> ADP + 1D-myo-Inositol 1,3,4,5,6-pentakisphosphate (R03478, EC 2.7.1.140). Catalysed by inositol-polyphosphate multikinase: Ipk2 (113503788).
(3) 1D-myo-Inositol 1,3,4,5,6-pentakisphosphate => Phytic acid. Phytic acid + ADP <=> 1D-myo-Inositol 1,3,4,5,6-pentakisphosphate + ATP (R05202, EC 2.7.1.158). Catalysed by inositol-pentakisphosphate 2-kinase: Vps25 (113501516).

[Further reactions]
* 1-Phosphatidyl-D-myo-inositol => Inositol 1-phosphate. 1-Phosphatidyl-D-myo-inositol + H2O <=> Inositol 1-phosphate + 1,2-Diacyl-sn-glycerol (R03332, EC 3.1.4.11). Catalysed by phosphatidylinositol phospholipase C, gamma-1: sl; phosphatidylinositol phospholipase C, beta: Plc21C, norpA; phosphatidylinositol phospholipase C, epsilon: 113505537.
* Inositol 1-phosphate => myo-Inositol. Inositol 1-phosphate + H2O <=> myo-Inositol + Orthophosphate (R01185, EC 3.1.3.25). Catalysed by myo-inositol-1(or 4)-monophosphatase: 113492218.
* myo-Inositol <=> 2,4,6/3,5-Pentahydroxycyclohexanone. myo-Inositol + NAD+ <=> 2,4,6/3,5-Pentahydroxycyclohexanone + NADH + H+ (R01183, EC 1.1.1.18). Catalysed by myo-inositol 2-dehydrogenase / D-chiro-inositol 1-dehydrogenase: 113508313.
* 3-Oxopropanoate => Acetyl-CoA. 3-Oxopropanoate + CoA + NAD+ <=> Acetyl-CoA + CO2 + NADH + H+ (R00705, EC 1.2.1.18, 1.2.1.27). Catalysed by malonate-semialdehyde dehydrogenase (acetylating) / methylmalonate-semialdehyde dehydrogenase: 113496236.
* 3-Oxopropanoate => Acetyl-CoA. 3-Oxopropanoate + CoA + NADP+ <=> Acetyl-CoA + CO2 + NADPH + H+ (R00706, EC 1.2.1.18). Catalysed by malonate-semialdehyde dehydrogenase (acetylating) / methylmalonate-semialdehyde dehydrogenase: 113496236.
* Glycerone phosphate => D-Glyceraldehyde 3-phosphate. D-Glyceraldehyde 3-phosphate <=> Glycerone phosphate (R01015, EC 5.3.1.1). Catalysed by triosephosphate isomerase (TIM): Tpi (113493924).
* myo-Inositol => D-Glucuronate. myo-Inositol + Oxygen <=> D-Glucuronate + H2O (R01184, EC 1.13.99.1). Catalysed by inositol oxygenase: 113502908, 113502943.
* myo-Inositol => 1-Phosphatidyl-D-myo-inositol. CDP-diacylglycerol + myo-Inositol <=> CMP + 1-Phosphatidyl-D-myo-inositol (R01802, EC 2.7.8.11). Catalysed by CDP-diacylglycerol--inositol 3-phosphatidyltransferase: Pis (113496327), 113506493.
* 1-Phosphatidyl-D-myo-inositol => 1-Phosphatidyl-1D-myo-inositol 3-phosphate. ATP + 1-Phosphatidyl-D-myo-inositol <=> ADP + 1-Phosphatidyl-1D-myo-inositol 3-phosphate (R03362, EC 2.7.1.137, 2.7.1.154). Catalysed by phosphatidylinositol 3-kinase: Pi3K59F (113493781); phosphatidylinositol-4-phosphate 3-kinase: Pi3K68D (113507614).
* 1-Phosphatidyl-1D-myo-inositol 3-phosphate => 1-Phosphatidyl-D-myo-inositol. 1-Phosphatidyl-1D-myo-inositol 3-phosphate + H2O <=> 1-Phosphatidyl-D-myo-inositol + Orthophosphate (R03363, EC 3.1.3.67). Catalysed by phosphatidylinositol-3,4,5-trisphosphate 3-phosphatase and dual-specificity protein phosphatase PTEN: Pten (113497664).
* Phosphatidylinositol-3,4,5-trisphosphate => 1-Phosphatidyl-D-myo-inositol 4,5-bisphosphate. Phosphatidylinositol-3,4,5-trisphosphate + H2O <=> 1-Phosphatidyl-D-myo-inositol 4,5-bisphosphate + Orthophosphate (R04513, EC 3.1.3.67). Catalysed by phosphatidylinositol-3,4,5-trisphosphate 3-phosphatase and dual-specificity protein phosphatase PTEN: Pten.
* 1-Phosphatidyl-D-myo-inositol 4,5-bisphosphate => 1-Phosphatidyl-1D-myo-inositol 4-phosphate. 1-Phosphatidyl-D-myo-inositol 4,5-bisphosphate + H2O <=> 1-Phosphatidyl-1D-myo-inositol 4-phosphate + Orthophosphate (R04404, EC 3.1.3.36). Catalysed by inositol polyphosphate 5-phosphatase INPP5B/F: Ocrl (113501180); inositol polyphosphate 5-phosphatase INPP5E: INPP5E (113491985); synaptojanin: Synj (113497272).
* 1-Phosphatidyl-1D-myo-inositol 4-phosphate => 1-Phosphatidyl-1D-myo-inositol 3,4-bisphosphate. ATP + 1-Phosphatidyl-1D-myo-inositol 4-phosphate <=> ADP + 1-Phosphatidyl-1D-myo-inositol 3,4-bisphosphate (R05795, EC 2.7.1.154). Catalysed by phosphatidylinositol-4-phosphate 3-kinase: Pi3K68D.
* 1-Phosphatidyl-1D-myo-inositol 3,4-bisphosphate => 1-Phosphatidyl-1D-myo-inositol 3-phosphate. 1-Phosphatidyl-1D-myo-inositol 3,4-bisphosphate + H2O <=> 1-Phosphatidyl-1D-myo-inositol 3-phosphate + Orthophosphate (R07299, EC 3.1.3.66). Catalysed by inositol polyphosphate-4-phosphatase: 113508359.
* 1-Phosphatidyl-1D-myo-inositol 3-phosphate => 1-Phosphatidyl-1D-myo-inositol 3,5-bisphosphate. ATP + 1-Phosphatidyl-1D-myo-inositol 3-phosphate <=> ADP + 1-Phosphatidyl-1D-myo-inositol 3,5-bisphosphate (R05802, EC 2.7.1.150). Catalysed by 1-phosphatidylinositol-3-phosphate 5-kinase: 113498026.
* 1-Phosphatidyl-1D-myo-inositol 3,5-bisphosphate => 1-Phosphatidyl-1D-myo-inositol 5-phosphate. 1-Phosphatidyl-1D-myo-inositol 3,5-bisphosphate + H2O <=> 1-Phosphatidyl-1D-myo-inositol 5-phosphate + Orthophosphate (R10928, EC 3.1.3.95). Catalysed by myotubularin-related protein 1/2: mtm (113492561); myotubularin-related protein 3/4: 113503028; myotubularin-related protein 6/7/8: Mtmr6 (113500002).
* 1-Phosphatidyl-1D-myo-inositol 5-phosphate => 1-Phosphatidyl-D-myo-inositol 4,5-bisphosphate. ATP + 1-Phosphatidyl-1D-myo-inositol 5-phosphate <=> ADP + 1-Phosphatidyl-D-myo-inositol 4,5-bisphosphate (R05803, EC 2.7.1.149). Catalysed by 1-phosphatidylinositol-5-phosphate 4-kinase: PIP4K (113493839).
* 1-Phosphatidyl-D-myo-inositol 4,5-bisphosphate => Phosphatidylinositol-3,4,5-trisphosphate. ATP + 1-Phosphatidyl-D-myo-inositol 4,5-bisphosphate <=> ADP + Phosphatidylinositol-3,4,5-trisphosphate (R04545, EC 2.7.1.153). Catalysed by phosphatidylinositol-4,5-bisphosphate 3-kinase catalytic subunit alpha/beta/delta: Pi3K92E (113504471).
* Phosphatidylinositol-3,4,5-trisphosphate => 1-Phosphatidyl-1D-myo-inositol 3,4-bisphosphate. Phosphatidylinositol-3,4,5-trisphosphate + H2O <=> 1-Phosphatidyl-1D-myo-inositol 3,4-bisphosphate + Orthophosphate (R09827, EC 3.1.3.36). Catalysed by inositol polyphosphate 5-phosphatase INPP5B/F: Ocrl; inositol polyphosphate 5-phosphatase INPP5E: INPP5E; synaptojanin: Synj.
* 1-Phosphatidyl-1D-myo-inositol 3,5-bisphosphate => 1-Phosphatidyl-1D-myo-inositol 3-phosphate. 1-Phosphatidyl-1D-myo-inositol 3,5-bisphosphate + H2O <=> 1-Phosphatidyl-1D-myo-inositol 3-phosphate + Orthophosphate (R12124, EC 3.1.3.-). Catalysed by phosphatidylinositol 3,5-bisphosphate 5-phosphatase: FIG4 (113497487).
* 1-Phosphatidyl-1D-myo-inositol 4-phosphate => 1-Phosphatidyl-D-myo-inositol. 1-Phosphatidyl-1D-myo-inositol 4-phosphate + H2O <=> 1-Phosphatidyl-D-myo-inositol + Orthophosphate (R11680, EC 3.1.3.-). Catalysed by phosphatidylinositol 4-phosphatase: 113494355, Sac1 (113494384); phosphatidylinositol 4-phosphatase: sp3 (113494877), 113494878.
* D-myo-Inositol 1,4,5-trisphosphate => 1D-myo-Inositol 1,4-bisphosphate. D-myo-Inositol 1,4,5-trisphosphate + H2O <=> 1D-myo-Inositol 1,4-bisphosphate + Orthophosphate (R03394, EC 3.1.3.56). Catalysed by inositol polyphosphate 5-phosphatase INPP5A: 5PtaseI; inositol polyphosphate 5-phosphatase INPP5J/K: 113498844.
* 1D-myo-Inositol 1,4-bisphosphate => myo-Inositol 4-phosphate. 1D-myo-Inositol 1,4-bisphosphate + H2O <=> myo-Inositol 4-phosphate + Orthophosphate (R03393, EC 3.1.3.57). Catalysed by inositol polyphosphate 1-phosphatase: Ipp.
* myo-Inositol 4-phosphate => myo-Inositol. myo-Inositol 4-phosphate + H2O <=> myo-Inositol + Orthophosphate (R01186, EC 3.1.3.25). Catalysed by myo-inositol-1(or 4)-monophosphatase: 113492218.
* D-myo-Inositol 1,4,5-trisphosphate => 1D-myo-Inositol 1,4,5,6-tetrakisphosphate. ATP + D-myo-Inositol 1,4,5-trisphosphate <=> ADP + 1D-myo-Inositol 1,4,5,6-tetrakisphosphate (R05800, EC 2.7.1.151). Catalysed by inositol-polyphosphate multikinase: Ipk2.
* 1D-myo-Inositol 1,4,5,6-tetrakisphosphate => 1D-myo-Inositol 1,3,4,5,6-pentakisphosphate. ATP + 1D-myo-Inositol 1,4,5,6-tetrakisphosphate <=> ADP + 1D-myo-Inositol 1,3,4,5,6-pentakisphosphate (R05801, EC 2.7.1.151). Catalysed by inositol-polyphosphate multikinase: Ipk2.
* 1D-myo-Inositol 1,3,4,5-tetrakisphosphate => D-myo-Inositol 1,4,5-trisphosphate. 1D-myo-Inositol 1,3,4,5-tetrakisphosphate + H2O <=> D-myo-Inositol 1,4,5-trisphosphate + Orthophosphate (R03434, EC 3.1.3.62). Catalysed by multiple inositol-polyphosphate phosphatase / 2,3-bisphosphoglycerate 3-phosphatase: 113491673, 113495011, 113498758, 113502600, 113502601, 113502687, 113505659.
* 1D-myo-Inositol 1,3,4-trisphosphate => 1D-myo-Inositol 1,3,4,5-tetrakisphosphate. ATP + 1D-myo-Inositol 1,3,4-trisphosphate <=> ADP + 1D-myo-Inositol 1,3,4,5-tetrakisphosphate (R03428, EC 2.7.1.159). Catalysed by inositol-1,3,4-trisphosphate 5/6-kinase / inositol-tetrakisphosphate 1-kinase: 113495593.
* Phytic acid => 1-Diphosinositol pentakisphosphate. ATP + Phytic acid <=> ADP + 1-Diphosinositol pentakisphosphate (R05799, EC 2.7.4.24). Catalysed by inositol-hexakisphosphate/diphosphoinositol-pentakisphosphate 1-kinase: l(1)G0196 (113491732).
* 1-Diphosinositol pentakisphosphate => 1D-myo-Inositol 1,5-bis(diphosphate) 2,3,4,6-tetrakisphosphate. ATP + 1-Diphosinositol pentakisphosphate <=> ADP + 1D-myo-Inositol 1,5-bis(diphosphate) 2,3,4,6-tetrakisphosphate (R10548, EC 2.7.4.21). Catalysed by inositol-hexakisphosphate 5-kinase: Ip6k (113501901).
* Phytic acid => 5-PP-InsP5. ATP + Phytic acid <=> ADP + 5-PP-InsP5 (R09087, EC 2.7.4.21). Catalysed by inositol-hexakisphosphate 5-kinase: Ip6k.
* 5-PP-InsP5 => 1D-myo-Inositol 1,5-bis(diphosphate) 2,3,4,6-tetrakisphosphate. ATP + 5-PP-InsP5 <=> ADP + 1D-myo-Inositol 1,5-bis(diphosphate) 2,3,4,6-tetrakisphosphate (R08964, EC 2.7.4.24). Catalysed by inositol-hexakisphosphate/diphosphoinositol-pentakisphosphate 1-kinase: l(1)G0196.
* 1D-myo-Inositol 3,4,5,6-tetrakisphosphate <=> 1D-myo-Inositol 1,3,4,5,6-pentakisphosphate. ATP + 1D-myo-Inositol 3,4,5,6-tetrakisphosphate <=> ADP + 1D-myo-Inositol 1,3,4,5,6-pentakisphosphate (R03479, EC 2.7.1.134). Catalysed by inositol-1,3,4-trisphosphate 5/6-kinase / inositol-tetrakisphosphate 1-kinase: 113495593.
* 1D-chiro-Inositol <=> 1-Keto-D-chiro-inositol. 1D-chiro-Inositol + NAD+ <=> 1-Keto-D-chiro-inositol + NADH + H+ (R09951, EC 1.1.1.369). Catalysed by myo-inositol 2-dehydrogenase / D-chiro-inositol 1-dehydrogenase: 113508313.

[Other genes on the map]
* IP3K2 (113495962): inositol-trisphosphate 3-kinase

[Modules complete in this genome]
* Inositol phosphate metabolism, PI=> PIP2 => Ins(1,4,5)P3 => Ins(1,3,4,5)P4 (M00130)
* Inositol phosphate metabolism, Ins(1,3,4,5)P4 => Ins(1,3,4)P3 => myo-inositol (M00131)
* Inositol phosphate metabolism, Ins(1,3,4)P3 => phytate (M00132)
